1-deoxy-D-xylulose 5-phosphate biosynthesis in Hydrogenophaga borbori

Class: Metabolic intermediate biosynthesis. Proteins placed by automatic annotation (unreviewed entries).

Sub-pathway: 1-deoxy-D-xylulose 5-phosphate from D-glyceraldehyde 3-phosphate and pyruvate
Step 1 of 1: 1-deoxy-D-xylulose-5-phosphate synthase (EC 2.2.1.7). Genes: dxs (DY262_05885, A0A372EKW9)
  D-glyceraldehyde 3-phosphate + pyruvate + H(+) = 1-deoxy-D-xylulose 5-phosphate + CO2 [RHEA:12605]
